Gut microbiome atlas model msp_1136: Ubiquinone and other terpenoid-quinone biosynthesis
Organism: unclassified Clostridiales 5 (metagenomic species pangenome msp_1136)
5 reactions.
The model file names no subsystems; reactions are grouped by the subsystem or pathway that their identifiers have in BiGG, VMH, KEGG or MetaCyc, so a group may be only a fragment of its pathway.

1. L-Tyrosine:2-oxoglutarate aminotransferase (rxn00527), EC 2.6.1.1, 2.6.1.1, 2.6.1.9, 2.6.1.5, 2.6.1.57, 2.6.1.9
   2-Oxoglutarate + L-Tyrosine <=> L-Glutamate + p-hydroxyphenylpyruvate  (cytosol)

2. O-succinylbenzoate-CoA synthase (rxn02832), EC 4.2.1.-, 4.2.1.113
   SHCHC => H2O + Succinylbenzoate  (cytosol)

3. rxn03397, EC 2.1.1.-
   S-Adenosyl-L-methionine + 2-Octaprenyl-6-methoxy-1,4-benzoquinone => S-Adenosyl-homocysteine + H+ + 2-Octaprenyl-3-methyl-6-methoxy-1,4-benzoquinone  (cytosol)

4. rxn04674, EC 2.1.1.-
   S-Adenosyl-L-methionine + Demethylphylloquinone => S-Adenosyl-homocysteine + H+ + Vitamin K1  (cytosol)

5. s-adenosylmethione:2-demethylmenaquinol methyltransferase (rxn06831), EC 2.1.1.-
   S-Adenosyl-L-methionine + H+ + 2dmmq7 => S-Adenosyl-homocysteine + mql7  (cytosol)